Pathway: Ether lipid metabolism - Pectobacterium wasabiae
KEGG pathway pws00565
Organism: Pectobacterium wasabiae (Prokaryotes > Bacteria > Enterobacteria > Pectobacterium)
Derived from the reference map by orthology, which does not show that the pathway is active here.
Class: Metabolism > Lipid metabolism

Reactions
- O-1-Alk-1-enyl-2-acyl-sn-glycero-3-phosphoethanolamine => 1-(1-Alkenyl)-sn-glycero-3-phosphoethanolamine. O-1-Alk-1-enyl-2-acyl-sn-glycero-3-phosphoethanolamine + H2O <=> 1-(1-Alkenyl)-sn-glycero-3-phosphoethanolamine + Carboxylate (R07379, EC 3.1.1.4). Catalysed by phospholipase A1/A2: A7983_05900.
- 1-Radyl-2-acyl-sn-glycero-3-phosphocholine => 1-Organyl-2-lyso-sn-glycero-3-phosphocholine. 1-Radyl-2-acyl-sn-glycero-3-phosphocholine + H2O <=> 1-Organyl-2-lyso-sn-glycero-3-phosphocholine + Carboxylate (R07387, EC 3.1.1.4). Catalysed by phospholipase A1/A2: A7983_05900.
